CDP-diacylglycerol biosynthesis in Bhargavaea ginsengi

Class: Phospholipid metabolism. Proteins placed by automatic annotation (unreviewed entries).

Sub-pathway: CDP-diacylglycerol from sn-glycerol 3-phosphate
Step 3 of 3: phosphatidate cytidylyltransferase (EC 2.7.7.41). Genes: SAMN04488127_0200 (A0A1H6STV8)
  a 1,2-diacyl-sn-glycero-3-phosphate + CTP + H(+) = a CDP-1,2-diacyl-sn-glycerol + diphosphate [RHEA:16229]
